MapMan bin: Cytoskeleton organisation > microtubular network > microtubule Tubulin heterodimer formation > gamma-Tubulin Ring Complex (gamma-TuRC)
Species: Hordeum vulgare
Database: MapMan bin assignment (PLAZA 5.0)
Identifier: 20.1.2.1
Parent bin: Cytoskeleton organisation > microtubular network > microtubule Tubulin heterodimer formation
Child terms with annotated genes: Cytoskeleton organisation > microtubular network > microtubule Tubulin heterodimer formation > gamma-Tubulin Ring Complex (gamma-TuRC) > gamma tubulin component TUG1 (1); Cytoskeleton organisation > microtubular network > microtubule Tubulin heterodimer formation > gamma-Tubulin Ring Complex (gamma-TuRC) > component GCP2 (1); Cytoskeleton organisation > microtubular network > microtubule Tubulin heterodimer formation > gamma-Tubulin Ring Complex (gamma-TuRC) > component GCP3 (2); Cytoskeleton organisation > microtubular network > microtubule Tubulin heterodimer formation > gamma-Tubulin Ring Complex (gamma-TuRC) > component GCP4 (1); Cytoskeleton organisation > microtubular network > microtubule Tubulin heterodimer formation > gamma-Tubulin Ring Complex (gamma-TuRC) > component GCP5 (2); Cytoskeleton organisation > microtubular network > microtubule Tubulin heterodimer formation > gamma-Tubulin Ring Complex (gamma-TuRC) > component GCP6 (1); Cytoskeleton organisation > microtubular network > microtubule Tubulin heterodimer formation > gamma-Tubulin Ring Complex (gamma-TuRC) > regulatory component GCP-WD/NEDD1 (1)

Cytoskeleton organisation > microtubular network > microtubule Tubulin heterodimer formation > gamma-Tubulin Ring Complex (gamma-TuRC) > gamma tubulin component TUG1 (1):
Horvu_MOREX_1H01G151000

Cytoskeleton organisation > microtubular network > microtubule Tubulin heterodimer formation > gamma-Tubulin Ring Complex (gamma-TuRC) > component GCP2 (1):
Horvu_MOREX_2H01G523500

Cytoskeleton organisation > microtubular network > microtubule Tubulin heterodimer formation > gamma-Tubulin Ring Complex (gamma-TuRC) > component GCP3 (2):
- Horvu_MOREX_5H01G383700
- Horvu_MOREX_6H01G132900

Cytoskeleton organisation > microtubular network > microtubule Tubulin heterodimer formation > gamma-Tubulin Ring Complex (gamma-TuRC) > component GCP4 (1):
Horvu_MOREX_1H01G144400

Cytoskeleton organisation > microtubular network > microtubule Tubulin heterodimer formation > gamma-Tubulin Ring Complex (gamma-TuRC) > component GCP5 (2):
Horvu_MOREX_3H01G655100, Horvu_MOREX_5H01G089000

Cytoskeleton organisation > microtubular network > microtubule Tubulin heterodimer formation > gamma-Tubulin Ring Complex (gamma-TuRC) > component GCP6 (1):
- Horvu_MOREX_2H01G582900

Cytoskeleton organisation > microtubular network > microtubule Tubulin heterodimer formation > gamma-Tubulin Ring Complex (gamma-TuRC) > regulatory component GCP-WD/NEDD1 (1):
- Horvu_MOREX_5H01G291800
